Organism: Sorghum bicolor
Source: MapMan bin assignment (PLAZA 5.0)

Genes assigned to this bin (5):
LOC8064469, LOC8067437, LOC8072487, LOC8084204, LOC8084699

MapMan bin: Cell wall organisation > cutin and suberin > cuticular lipid formation > alkane-forming pathway > CER1-CER3 alkane-forming complex > aldehyde decarbonylase component CER1
Identifier: 21.9.1.7.1.1
Parent bin: Cell wall organisation > cutin and suberin > cuticular lipid formation > alkane-forming pathway > CER1-CER3 alkane-forming complex
